Organism: Seonamhaeicola marinus. Proteins placed by automatic annotation (unreviewed entries).

Sub-pathway: L-homoserine from L-aspartate
Step 1 of 3: aspartate kinase (EC 2.7.2.4). Genes: FUA24_22875 (A0A5D0HFV6), FUA24_13935 (A0A5D0HU33)
  L-aspartate + ATP = 4-phospho-L-aspartate + ADP [RHEA:23776]
Step 1 of 3: aspartate kinase (EC 2.7.2.4); homoserine dehydrogenase (EC 1.1.1.3). Genes: thrA (FUA24_21595, A0A5D0HG32), thrA (FUA24_20765, A0A5D0HKS3)
  L-aspartate + ATP = 4-phospho-L-aspartate + ADP [RHEA:23776]
  L-homoserine + NAD(+) = L-aspartate 4-semialdehyde + NADH + H(+) [RHEA:15757]
  L-homoserine + NADP(+) = L-aspartate 4-semialdehyde + NADPH + H(+) [RHEA:15761]
Step 2 of 3: aspartate-semialdehyde dehydrogenase (EC 1.2.1.11). Genes: asd (FUA24_13070, A0A5D0HSJ5)
  L-aspartate 4-semialdehyde + phosphate + NADP(+) = 4-phospho-L-aspartate + NADPH + H(+) [RHEA:24284]

Sub-pathway: L-methionine from L-homocysteine (MetH route)
Step 1 of 1: methionine synthase (EC 2.1.1.13). Genes: metH (FUA24_21505, A0A5D0HFX9)
  (6S)-5-methyl-5,6,7,8-tetrahydrofolate + L-homocysteine = (6S)-5,6,7,8-tetrahydrofolate + L-methionine [RHEA:11172]

Pathway: L-methionine biosynthesis via de novo pathway (amino-acid biosynthesis) in Seonamhaeicola marinus.
